One subsystem of 236753.3 (emmamglass/ProbioticsAndWomensHealth), a genome-scale metabolic model of Fastidiosipila sanguinis: 18 reactions and 15 genes.
The model file names no subsystems; reactions are grouped by the subsystem or pathway that their identifiers have in BiGG, VMH, KEGG or MetaCyc, so a group may be only a fragment of its pathway.
Gene identifiers with a prefix, such as ncy:NOCYR_3797, appear to be sequence matches in KEGG and can belong to other species.

- 2 S-Adenosyl-L-methionine + UroporphyrinogenIII <=> 2 S-Adenosyl-homocysteine + H+ + Precorrin 2 in the cytosol. Uroporphyrinogen Methyltransferase (EC 2.1.1.107), encoded by ncy:NOCYR_3797.
- Cobalt-precorrin 5B + S-Adenosyl-L-methionine <=> Cobalt-precorrin 6 + S-Adenosyl-homocysteine + H+ in the cytosol. S-Adenosyl-L-Methionine:Cobalt-Precorrin-5B (C1)-Methyltransferase (EC 2.1.1.195), encoded by pth:PTH_0951 or fpa:FPR_29210 or fpr:FP2_02770 or fpra:CG447_11805.
- Precorrin 2 + NAD <=> Sirohydrochlorin + NADH + 2 H+ in the cytosol. S-Adenosyl-L-methionine:uroporphyrin-III C-methyltransferase (EC 1.3.1.76), encoded by ncy:NOCYR_3797.
- Fe2+ + Sirohydrochlorin <=> Siroheme + 2 H+ in the cytosol. Sirohydrochlorin Ferrochelatase (EC 4.99.1.4), encoded by ncy:NOCYR_3797.
- Co2+ + Sirohydrochlorin <=> Cobalt-precorrin 2 + 2 H+ in the cytosol. Anaerobic Cobalt Chelatase (EC 4.99.1.3), encoded by kal:KALB_1452.
- Cobinamide + ATP <=> Triphosphate + Adenosyl cobinamide in the cytosol. ATP:cobinamide Cobeta-adenosyltransferase (EC 2.5.1.17), encoded by fsa:C5Q98_01090.
- Cob(I)yrinate diamide + ATP <=> Adenosyl cobyrinate diamide + Triphosphate in the cytosol. ATP:cob(I)yrinic acid-a,c-diamide Cobeta-adenosyltransferase (EC 2.5.1.17), encoded by fsa:C5Q98_01090.
- Cbl + ATP <=> Calomide + Triphosphate in the cytosol. Atp:Cob(I)Alamin Co-Beta-Adenosyltransferase (EC 2.5.1.17), encoded by fsa:C5Q98_01090.
- alpha-Ribazole + Adenosylcobinamide-GDP <=> H+ + GMP + Calomide in the cytosol. Cobs (EC 2.7.8.26), encoded by fsa:C5Q98_03750.
- 4 H2O + 4 ATP + 4 L-Glutamine + Adenosyl cobyrinate diamide <=> Adenosylcobyric acid + 4 ADP + 4 Phosphate + 4 L-Glutamate + 4 H+ in the cytosol. adenosylcobyric acid synthase (glutamine-hydrolysing) (EC 6.3.5.10), no gene assigned.
- Cobyrinate + 2 H2O + 2 ATP + 2 L-Glutamine <=> Cob(II)yrinate diamide + 2 ADP + 2 Phosphate + 2 L-Glutamate + 2 H+ in the cytosol. Cobyrinate:L-Glutamine Amido-Ligase (Adp-Forming) (EC 6.3.5.11), encoded by dru:Desru_0898.
- Hydrogenobyrinate + 2 H2O + 2 ATP + 2 L-Glutamine <=> Hydrogenobyrinate diamide + 2 ADP + 2 Phosphate + 2 L-Glutamate + 2 H+ in the cytosol. rxn06887 (EC 6.3.5.9), encoded by dru:Desru_0898.
- (R)-1-Aminopropan-2-yl phosphate + Adenosylcobyric acid + ATP <=> Adenosyl cobinamide phosphate + ADP + Phosphate + H+ in the cytosol. Adenosylcobinamide-Phosphate Synthase (EC 6.3.1.10), encoded by thv:ADU37_CDS17790.
- 1-Aminopropan-2-ol + ATP + Adenosylcobyric acid <=> Adenosyl cobinamide + ADP + Phosphate + H+ in the cytosol. adenosylcobyric acid:(R)-1-aminopropan-2-ol ligase (ADP-forming) (EC 6.3.1.10), encoded by thv:ADU37_CDS17790.
- Dimethylbenzimidazole + Nicotinate ribonucleotide <=> alpha-Ribazole 5'-phosphate + H+ + Niacin in the cytosol. CobT (EC 2.4.2.21), encoded by bpl:BURPS1106A_1037.
- H2O + alpha-Ribazole 5'-phosphate => alpha-Ribazole + Phosphate in the cytosol. alpha-ribazole 5-phosphate phosphatase (EC 3.1.3.73), encoded by fsa:C5Q98_03745.
- Mg + Protoporphyrin + H2O + ATP <=> Mg-protoporphyrin IX + ADP + Phosphate + 3 H+ in the cytosol. Magnesium-protoporphyrin IX chelatase (EC 6.6.1.1), encoded by mka:MK0192 or cthi:THC_0619.
- CoproporphyrinogenIII + 2 S-Adenosyl-L-methionine <=> ProtoporphyrinogenIX + 2 5'-Deoxyadenosine + 2 CO2 + 2 L-Methionine in the cytosol. Coproporphyrinogen-Iii:S-Adenosyl-L-Methionine Oxidoreductase(Decarboxylating) (EC 1.3.98.3, 1.3.99.22), encoded by fsa:C5Q98_03670.

Genes: ncy:NOCYR_3797, thv:ADU37_CDS17790, fsa:C5Q98_01090, fsa:C5Q98_03750, pth:PTH_0951, fpa:FPR_29210, fpr:FP2_02770, fpra:CG447_11805, kal:KALB_1452, bpl:BURPS1106A_1037, mka:MK0192, cthi:THC_0619, fsa:C5Q98_03745, fsa:C5Q98_03670, dru:Desru_0898

Subsystem: Porphyrin and chlorophyll metabolism